MapMan bin: RNA processing > organelle machinery > RNA modification > C-to-U RNA editing > PPR-type RNA editing factor activities > RNA editing factor (MEF29)
Species: Allium sativum
Database: MapMan bin assignment (PLAZA 5.0)
Identifier: 16.11.3.3.4.22
Parent bin: RNA processing > organelle machinery > RNA modification > C-to-U RNA editing > PPR-type RNA editing factor activities

Genes assigned to this bin (2):
- Asa7G00519
- Asa7G00517
